Organism: Vulcanisaeta moutnovskia 768-28. Proteins placed by automatic annotation (unreviewed entries).

Sub-pathway: S-adenosyl-L-methionine from L-methionine
Step 1 of 1: methionine adenosyltransferase (EC 2.5.1.6). Genes: mat (VMUT_0960, F0QXD1)
  L-methionine + ATP + H2O = S-adenosyl-L-methionine + phosphate + diphosphate [RHEA:21080]

Pathway: S-adenosyl-L-methionine biosynthesis (amino-acid biosynthesis) in Vulcanisaeta moutnovskia 768-28.
